L-isoleucine biosynthesis in Enterococcus canis

Class: Amino-acid biosynthesis. Proteins placed by automatic annotation (unreviewed entries).

Sub-pathway: L-isoleucine from 2-oxobutanoate
Step 4 of 4: branched-chain-amino-acid transaminase (EC 2.6.1.42). Genes: RU97_GL000957 (A0A1L8RI00)
  L-leucine + 2-oxoglutarate = 4-methyl-2-oxopentanoate + L-glutamate [RHEA:18321]
  L-isoleucine + 2-oxoglutarate = (S)-3-methyl-2-oxopentanoate + L-glutamate [RHEA:24801]
  L-valine + 2-oxoglutarate = 3-methyl-2-oxobutanoate + L-glutamate [RHEA:24813]
